# Purine metabolism - Aeromonas veronii B565
KEGG pathway avr00230
Organism: Aeromonas veronii B565 (Prokaryotes > Bacteria > other Gammaproteobacteria > Aeromonas)
Genes are placed on KEGG's reference pathway by orthology. The organism may not use every step.
Class: Metabolism > Nucleotide metabolism

[De novo purine biosynthesis, PRPP + glutamine => IMP (module M00048, complete in this genome)]
Step 1: 5-Phospho-alpha-D-ribose 1-diphosphate + L-Glutamine => 5-Phosphoribosylamine. 5-Phosphoribosylamine + Diphosphate + L-Glutamate <=> L-Glutamine + 5-Phospho-alpha-D-ribose 1-diphosphate + H2O (R01072, EC 2.4.2.14). Catalysed by amidophosphoribosyltransferase: B565_2272.
Step 2: 5-Phosphoribosylamine => 5'-Phosphoribosylglycinamide. ATP + 5-Phosphoribosylamine + Glycine <=> ADP + Orthophosphate + 5'-Phosphoribosylglycinamide (R04144, EC 6.3.4.13). Catalysed by phosphoribosylamine---glycine ligase: B565_3403.
Step 3: 5'-Phosphoribosylglycinamide => 5'-Phosphoribosyl-N-formylglycinamide. 10-Formyltetrahydrofolate + 5'-Phosphoribosylglycinamide <=> Tetrahydrofolate + 5'-Phosphoribosyl-N-formylglycinamide (R04325, EC 2.1.2.2). Catalysed by phosphoribosylglycinamide formyltransferase 1: B565_2586. Alternatively: Formate + ATP + 5'-Phosphoribosylglycinamide <=> ADP + Orthophosphate + 5'-Phosphoribosyl-N-formylglycinamide (R06974, EC 6.3.1.21). Catalysed by phosphoribosylglycinamide formyltransferase 2: B565_1810.
Step 4: 5'-Phosphoribosyl-N-formylglycinamide => 2-(Formamido)-N1-(5'-phosphoribosyl)acetamidine. ATP + 5'-Phosphoribosyl-N-formylglycinamide + L-Glutamine + H2O <=> ADP + Orthophosphate + 2-(Formamido)-N1-(5'-phosphoribosyl)acetamidine + L-Glutamate (R04463, EC 6.3.5.3). Catalysed by phosphoribosylformylglycinamidine synthase: B565_2361.
Step 5: 2-(Formamido)-N1-(5'-phosphoribosyl)acetamidine => Aminoimidazole ribotide. ATP + 2-(Formamido)-N1-(5'-phosphoribosyl)acetamidine <=> ADP + Orthophosphate + Aminoimidazole ribotide (R04208, EC 6.3.3.1). Catalysed by phosphoribosylformylglycinamidine cyclo-ligase: B565_2585.
Step 6: Aminoimidazole ribotide => 5-Carboxyamino-1-(5-phospho-D-ribosyl)imidazole. ATP + Aminoimidazole ribotide + HCO3- <=> ADP + Orthophosphate + 5-Carboxyamino-1-(5-phospho-D-ribosyl)imidazole (R07404, EC 6.3.4.18). Catalysed by 5-(carboxyamino)imidazole ribonucleotide synthase: B565_0047.
Step 7: 5-Carboxyamino-1-(5-phospho-D-ribosyl)imidazole <=> 1-(5-Phospho-D-ribosyl)-5-amino-4-imidazolecarboxylate (R07405, EC 5.4.99.18). Catalysed by 5-(carboxyamino)imidazole ribonucleotide mutase: B565_0048, B565_3805.
Step 8: 1-(5-Phospho-D-ribosyl)-5-amino-4-imidazolecarboxylate <=> 1-(5'-Phosphoribosyl)-5-amino-4-(N-succinocarboxamide)-imidazole. ATP + 1-(5-Phospho-D-ribosyl)-5-amino-4-imidazolecarboxylate + L-Aspartate <=> ADP + Orthophosphate + 1-(5'-Phosphoribosyl)-5-amino-4-(N-succinocarboxamide)-imidazole (R04591, EC 6.3.2.6). Catalysed by phosphoribosylaminoimidazole-succinocarboxamide synthase: B565_3340.
Step 9: 1-(5'-Phosphoribosyl)-5-amino-4-(N-succinocarboxamide)-imidazole <=> 1-(5'-Phosphoribosyl)-5-amino-4-imidazolecarboxamide. 1-(5'-Phosphoribosyl)-5-amino-4-(N-succinocarboxamide)-imidazole <=> Fumarate + 1-(5'-Phosphoribosyl)-5-amino-4-imidazolecarboxamide (R04559, EC 4.3.2.2). Catalysed by adenylosuccinate lyase: B565_1156.
Step 10: 1-(5'-Phosphoribosyl)-5-amino-4-imidazolecarboxamide => 1-(5'-Phosphoribosyl)-5-formamido-4-imidazolecarboxamide. 10-Formyltetrahydrofolate + 1-(5'-Phosphoribosyl)-5-amino-4-imidazolecarboxamide <=> Tetrahydrofolate + 1-(5'-Phosphoribosyl)-5-formamido-4-imidazolecarboxamide (R04560, EC 2.1.2.3). Catalysed by phosphoribosylaminoimidazolecarboxamide formyltransferase / IMP cyclohydrolase: B565_3404.
Step 11: 1-(5'-Phosphoribosyl)-5-formamido-4-imidazolecarboxamide <=> IMP. IMP + H2O <=> 1-(5'-Phosphoribosyl)-5-formamido-4-imidazolecarboxamide (R01127, EC 3.5.4.10). Catalysed by phosphoribosylaminoimidazolecarboxamide formyltransferase / IMP cyclohydrolase: B565_3404.

[Adenine ribonucleotide degradation, AMP => Urate (module M00958, complete in this genome)]
Step 1: AMP => IMP. Reaction R00181. No gene is listed for this step.
Step 2: IMP => Inosine. IMP + H2O <=> Inosine + Orthophosphate (R01126, EC 3.1.3.5, 3.1.3.-). Catalysed by 5'-nucleotidase: B565_0997, B565_1736; 5'-nucleotidase: B565_1545; 5'/3'-nucleotidase: B565_0721; 5'-nucleotidase / UDP-sugar diphosphatase: B565_3205; GMP/IMP 5'-nucleotidase: B565_3562.
Step 3: From the substrate of step 1: AMP => Adenosine. AMP + H2O <=> Adenosine + Orthophosphate (R00183, EC 3.1.3.5). Catalysed by 5'-nucleotidase: B565_0997, B565_1736; 5'-nucleotidase: B565_1545; 5'/3'-nucleotidase: B565_0721; 5'-nucleotidase / UDP-sugar diphosphatase: B565_3205.
Step 4: Adenosine => Inosine. Adenosine + H2O <=> Inosine + Ammonia (R01560, EC 3.5.4.4). Catalysed by adenosine deaminase: B565_3820; purine-nucleoside/S-methyl-5'-thioadenosine phosphorylase / adenosine deaminase: B565_3767.
Step 5: Inosine <=> Hypoxanthine. Inosine + Orthophosphate <=> Hypoxanthine + alpha-D-Ribose 1-phosphate (R01863, EC 2.4.2.1). Catalysed by purine-nucleoside phosphorylase: B565_3450; purine-nucleoside/S-methyl-5'-thioadenosine phosphorylase / adenosine deaminase: B565_3767; purine/pyrimidine-nucleoside phosphorylase: B565_1831.
Step 6: Hypoxanthine => Xanthine. Hypoxanthine + NAD+ + H2O <=> Xanthine + NADH + H+ (R01768, EC 1.17.1.4). Catalysed by xanthine dehydrogenase molybdenum-binding subunit: B565_1863; xanthine dehydrogenase FAD-binding subunit: B565_1864; xanthine dehydrogenase iron-sulfur-binding subunit: B565_1865.
Step 7: Xanthine => Urate. Xanthine + NAD+ + H2O <=> Urate + NADH + H+ (R02103, EC 1.17.1.4). Catalysed by xanthine dehydrogenase molybdenum-binding subunit: B565_1863; xanthine dehydrogenase FAD-binding subunit: B565_1864; xanthine dehydrogenase iron-sulfur-binding subunit: B565_1865.

[Guanine ribonucleotide biosynthesis, IMP => GDP,GTP (module M00050, complete in this genome)]
Step 1: IMP => Xanthosine 5'-phosphate. IMP + NAD+ + H2O <=> Xanthosine 5'-phosphate + NADH + H+ (R01130, EC 1.1.1.205). Catalysed by IMP dehydrogenase: B565_2239.
Step 2: Xanthosine 5'-phosphate => GMP. ATP + Xanthosine 5'-phosphate + Ammonia <=> AMP + Diphosphate + GMP (R01230, EC 6.3.5.2). Catalysed by GMP synthase (glutamine-hydrolysing): B565_2238. Alternatively: ATP + Xanthosine 5'-phosphate + L-Glutamine + H2O <=> AMP + Diphosphate + GMP + L-Glutamate (R01231, EC 6.3.5.2). Catalysed by GMP synthase (glutamine-hydrolysing): B565_2238.
Step 3: GMP <=> GDP. ATP + GMP <=> ADP + GDP (R00332, EC 2.7.4.8). Catalysed by guanylate kinase: B565_0029.
Step 4: GDP <=> GTP. ATP + GDP <=> ADP + GTP (R00330, EC 2.7.4.6). Catalysed by nucleoside-diphosphate kinase: B565_2372.

[Adenine ribonucleotide biosynthesis, IMP => ADP,ATP (module M00049, complete in this genome)]
Step 1: IMP => N6-(1,2-Dicarboxyethyl)-AMP. GTP + IMP + L-Aspartate <=> GDP + Orthophosphate + N6-(1,2-Dicarboxyethyl)-AMP (R01135, EC 6.3.4.4). Catalysed by adenylosuccinate synthase: B565_1015.
Step 2: N6-(1,2-Dicarboxyethyl)-AMP => AMP. N6-(1,2-Dicarboxyethyl)-AMP <=> Fumarate + AMP (R01083, EC 4.3.2.2). Catalysed by adenylosuccinate lyase: B565_1156.
Step 3: AMP <=> ADP. ATP + AMP <=> 2 ADP (R00127, EC 2.7.4.3). Catalysed by adenylate kinase: B565_2270.
Step 4: ADP <=> ATP. ATP + NDP <=> ADP + Nucleoside triphosphate (R00331, EC 2.7.4.6). Catalysed by nucleoside-diphosphate kinase: B565_2372.

[Deoxyribonucleotide biosynthesis, ADP/GDP/CDP/UDP => dATP/dGTP/dCTP/dUTP (module M00053, complete in this genome)]
Step 1: ADP => dADP. dADP + Thioredoxin disulfide + H2O <=> Thioredoxin + ADP (R02017, EC 1.17.4.1). Catalysed by ribonucleoside-diphosphate reductase alpha chain: B565_1907, B565_3386; ribonucleoside-diphosphate reductase beta chain: B565_1906.
Step 2: dADP <=> dATP. ATP + dADP <=> ADP + dATP (R01137, EC 2.7.4.6). Catalysed by nucleoside-diphosphate kinase: B565_2372.
Step 3: New starting compound: GDP => dGDP. dGDP + Thioredoxin disulfide + H2O <=> GDP + Thioredoxin (R02019, EC 1.17.4.1). Catalysed by ribonucleoside-diphosphate reductase alpha chain: B565_1907, B565_3386; ribonucleoside-diphosphate reductase beta chain: B565_1906.
Step 4: dGDP <=> dGTP. ATP + dGDP <=> ADP + dGTP (R01857, EC 2.7.4.6). Catalysed by nucleoside-diphosphate kinase: B565_2372.
Step 5: New starting compound: CDP => dCDP. dCDP + Thioredoxin disulfide + H2O <=> Thioredoxin + CDP (R02024, EC 1.17.4.1). Catalysed by ribonucleoside-diphosphate reductase alpha chain: B565_1907, B565_3386; ribonucleoside-diphosphate reductase beta chain: B565_1906.
Step 6: dCDP => dCTP. ATP + dCDP <=> ADP + dCTP (R02326, EC 2.7.4.6). Catalysed by nucleoside-diphosphate kinase: B565_2372.
Step 7: New starting compound: UDP => dUDP. dUDP + Thioredoxin disulfide + H2O <=> Thioredoxin + UDP (R02018, EC 1.17.4.1). Catalysed by ribonucleoside-diphosphate reductase alpha chain: B565_1907, B565_3386; ribonucleoside-diphosphate reductase beta chain: B565_1906.
Step 8: dUDP => dUTP. ATP + dUDP <=> ADP + dUTP (R02331, EC 2.7.4.6). Catalysed by nucleoside-diphosphate kinase: B565_2372.

[Guanine ribonucleotide degradation, GMP => Urate (module M00959, complete in this genome)]
Step 1: GMP => Guanosine. GMP + H2O <=> Guanosine + Orthophosphate (R01227, EC 3.1.3.5, 3.1.3.-). Catalysed by 5'-nucleotidase: B565_0997, B565_1736; 5'-nucleotidase: B565_1545; 5'/3'-nucleotidase: B565_0721; 5'-nucleotidase / UDP-sugar diphosphatase: B565_3205; GMP/IMP 5'-nucleotidase: B565_3562.
Step 2: Guanosine <=> Guanine. Guanosine + Orthophosphate <=> Guanine + alpha-D-Ribose 1-phosphate (R02147, EC 2.4.2.1). Catalysed by purine-nucleoside phosphorylase: B565_3450; purine-nucleoside/S-methyl-5'-thioadenosine phosphorylase / adenosine deaminase: B565_3767; purine/pyrimidine-nucleoside phosphorylase: B565_1831.
Step 3: Guanine => Xanthine. Guanine + H2O <=> Xanthine + Ammonia (R01676, EC 3.5.4.3). Catalysed by guanine deaminase: B565_1861.
Step 4: Xanthine => Urate. Reaction R02103 (B565_1863, B565_1864, B565_1865), as in step 7 of module M00958.

[Further reactions]
- D-Ribose 5-phosphate => 5-Phospho-alpha-D-ribose 1-diphosphate. ATP + D-Ribose 5-phosphate <=> AMP + 5-Phospho-alpha-D-ribose 1-diphosphate (R01049, EC 2.7.6.1). Catalysed by ribose-phosphate pyrophosphokinase: B565_0998.
- 1-(5'-Phosphoribosyl)-5-amino-4-imidazolecarboxamide <=> 5-Amino-4-imidazolecarboxyamide. 1-(5'-Phosphoribosyl)-5-amino-4-imidazolecarboxamide + Diphosphate <=> 5-Amino-4-imidazolecarboxyamide + 5-Phospho-alpha-D-ribose 1-diphosphate (R04378, EC 2.4.2.7). Catalysed by adenine phosphoribosyltransferase: B565_1718.
- AMP => Adenine. AMP + H2O <=> Adenine + D-Ribose 5-phosphate (R00182, EC 3.2.2.4). Catalysed by pyrimidine/purine-5'-nucleotide nucleosidase: B565_3075.
- Adenine => Hypoxanthine. Adenine + H2O <=> Hypoxanthine + Ammonia (R01244, EC 3.5.4.2). Catalysed by adenine deaminase: B565_1546.
- Hypoxanthine => IMP. IMP + Diphosphate <=> Hypoxanthine + 5-Phospho-alpha-D-ribose 1-diphosphate (R01132, EC 2.4.2.8). Catalysed by hypoxanthine phosphoribosyltransferase: B565_0674.
- Adenine <=> Deoxyadenosine. Deoxyadenosine + Orthophosphate <=> Adenine + 2-Deoxy-D-ribose 1-phosphate (R02557, EC 2.4.2.1). Catalysed by purine-nucleoside phosphorylase: B565_3450.
- dAMP <=> dADP. ATP + dAMP <=> ADP + dADP (R01547, EC 2.7.4.3). Catalysed by adenylate kinase: B565_2270.
- dAMP <=> Deoxyadenosine. dAMP + H2O <=> Deoxyadenosine + Orthophosphate (R02088, EC 3.1.3.5, 3.1.3.89). Catalysed by 5'-nucleotidase: B565_0997, B565_1736; 5'-nucleotidase: B565_1545; 5'/3'-nucleotidase: B565_0721; 5'-deoxynucleotidase: B565_2221; 5'-nucleotidase / UDP-sugar diphosphatase: B565_3205.
- Deoxyadenosine => Deoxyinosine. Deoxyadenosine + H2O <=> Deoxyinosine + Ammonia (R02556, EC 3.5.4.4). Catalysed by adenosine deaminase: B565_3820.
- Deoxyinosine <=> Hypoxanthine. Deoxyinosine + Orthophosphate <=> Hypoxanthine + 2-Deoxy-D-ribose 1-phosphate (R02748, EC 2.4.2.1). Catalysed by purine-nucleoside phosphorylase: B565_3450.
- AMP <=> Adenine. AMP + Diphosphate <=> Adenine + 5-Phospho-alpha-D-ribose 1-diphosphate (R00190, EC 2.4.2.7). Catalysed by adenine phosphoribosyltransferase: B565_1718.
- Inosine <=> IMP. ATP + Inosine <=> ADP + IMP (R01131, EC 2.7.1.73). Catalysed by inosine kinase: B565_2267.
- Adenosine <=> Adenine. Adenosine + Orthophosphate <=> Adenine + alpha-D-Ribose 1-phosphate (R01561, EC 2.4.2.1). Catalysed by purine-nucleoside phosphorylase: B565_3450; purine-nucleoside/S-methyl-5'-thioadenosine phosphorylase / adenosine deaminase: B565_3767; purine/pyrimidine-nucleoside phosphorylase: B565_1831.
- Xanthine => Xanthosine 5'-phosphate. Xanthosine 5'-phosphate + Diphosphate <=> Xanthine + 5-Phospho-alpha-D-ribose 1-diphosphate (R02142, EC 2.4.2.22, 2.4.2.8). Catalysed by hypoxanthine phosphoribosyltransferase: B565_0674; xanthine phosphoribosyltransferase: B565_3291.
- Xanthosine 5'-phosphate => Xanthosine. Xanthosine 5'-phosphate + H2O <=> Xanthosine + Orthophosphate (R02719, EC 3.1.3.5). Catalysed by 5'-nucleotidase: B565_0997, B565_1736; 5'-nucleotidase: B565_1545; 5'/3'-nucleotidase: B565_0721; 5'-nucleotidase / UDP-sugar diphosphatase: B565_3205.
- Xanthosine <=> Xanthine. Xanthosine + Orthophosphate <=> Xanthine + alpha-D-Ribose 1-phosphate (R02297, EC 2.4.2.1). Catalysed by purine-nucleoside phosphorylase: B565_3450; purine/pyrimidine-nucleoside phosphorylase: B565_1831.
- Carbamoyl phosphate => HCO3- + Ammonia. ATP + Ammonia + HCO3- <=> ADP + Carbamoyl phosphate + H2O (R00150, EC 2.7.2.2). Catalysed by carbamate kinase: B565_1851, B565_3790.
- P1,P4-Bis(5'-adenosyl)tetraphosphate => ADP. P1,P4-Bis(5'-adenosyl)tetraphosphate + H2O <=> 2 ADP (R00125, EC 3.6.1.41). Catalysed by bis(5'-nucleosyl)-tetraphosphatase (symmetrical): B565_3301.
- ATP => AMP. ATP + H2O <=> AMP + Diphosphate (R00087, EC 3.6.1.9). Catalysed by nucleoside triphosphate diphosphatase: B565_0688.
- ATP => 3',5'-Cyclic AMP. ATP <=> 3',5'-Cyclic AMP + Diphosphate (R00089, EC 4.6.1.1). Catalysed by adenylate cyclase, class 1: B565_0279.
- 3',5'-Cyclic AMP => AMP. 3',5'-Cyclic AMP + H2O <=> AMP (R00191, EC 3.1.4.53). Catalysed by 3',5'-cyclic-AMP phosphodiesterase: B565_0510.
- ATP => dATP. ATP + Formate <=> dATP + CO2 + H2O (R11634, EC 1.1.98.6). Catalysed by ribonucleoside-triphosphate reductase (formate): B565_2975.
- GMP => IMP. IMP + Ammonia + NADP+ <=> GMP + NADPH + H+ (R01134, EC 1.7.1.7). Catalysed by GMP reductase: B565_0930.
- GMP <=> Guanosine. ATP + Guanosine <=> ADP + GMP (R01228, EC 2.7.1.73). Catalysed by inosine kinase: B565_2267.
- Guanine => GMP. GMP + Diphosphate <=> Guanine + 5-Phospho-alpha-D-ribose 1-diphosphate (R01229, EC 2.4.2.22, 2.4.2.8). Catalysed by hypoxanthine phosphoribosyltransferase: B565_0674; xanthine phosphoribosyltransferase: B565_3291.
- dGTP => dGMP. dGTP + H2O <=> dGMP + Diphosphate (R01855, EC 3.6.1.-). Catalysed by XTP/dITP diphosphohydrolase: B565_3408.
- dGMP <=> Deoxyguanosine. dGMP + H2O <=> Deoxyguanosine + Orthophosphate (R01968, EC 3.1.3.5, 3.1.3.89). Catalysed by 5'-nucleotidase: B565_0997, B565_1736; 5'-nucleotidase: B565_1545; 5'/3'-nucleotidase: B565_0721; 5'-deoxynucleotidase: B565_2221; 5'-nucleotidase / UDP-sugar diphosphatase: B565_3205.
- dGMP <=> dGDP. ATP + dGMP <=> ADP + dGDP (R02090, EC 2.7.4.8). Catalysed by guanylate kinase: B565_0029.
- N6-Succino-2-amino-2'-deoxyadenylate => dZMP. N6-Succino-2-amino-2'-deoxyadenylate <=> dZMP + Fumarate (R12851, EC 4.3.2.2). Catalysed by adenylosuccinate lyase: B565_1156.
- dZMP => dZDP. dZMP + ATP <=> dZDP + ADP (R12852, EC 2.7.4.8). Catalysed by guanylate kinase: B565_0029.
- dZDP => dZTP. dZDP + ATP <=> dZTP + ADP (R12853, EC 2.7.4.6). Catalysed by nucleoside-diphosphate kinase: B565_2372.
- Deoxyguanosine <=> Guanine. Deoxyguanosine + Orthophosphate <=> Guanine + 2-Deoxy-D-ribose 1-phosphate (R01969, EC 2.4.2.1). Catalysed by purine-nucleoside phosphorylase: B565_3450.
- dGTP => Deoxyguanosine. dGTP + H2O <=> Deoxyguanosine + Triphosphate (R01856, EC 3.1.5.1). Catalysed by dGTPase: B565_3331.
- GTP => GMP. GTP + H2O <=> GMP + Diphosphate (R00426, EC 3.6.1.9). Catalysed by nucleoside triphosphate diphosphatase: B565_0688.
- GTP => Guanosine 3'-diphosphate 5'-triphosphate. ATP + GTP <=> AMP + Guanosine 3'-diphosphate 5'-triphosphate (R00429, EC 2.7.6.5). Catalysed by GTP pyrophosphokinase: B565_0687; GTP diphosphokinase / guanosine-3',5'-bis(diphosphate) 3'-diphosphatase: B565_0027.
- Guanosine 3'-diphosphate 5'-triphosphate <=> Guanosine 3',5'-bis(diphosphate). Guanosine 3'-diphosphate 5'-triphosphate + H2O <=> Guanosine 3',5'-bis(diphosphate) + Orthophosphate (R03409, EC 3.6.1.11, 3.6.1.40). Catalysed by exopolyphosphatase / guanosine-5'-triphosphate,3'-diphosphate pyrophosphatase: B565_2594, B565_3970.
- Guanosine 3',5'-bis(diphosphate) <=> GDP. Guanosine 3',5'-bis(diphosphate) + H2O <=> GDP + Diphosphate (R00336, EC 3.1.7.2). Catalysed by GTP diphosphokinase / guanosine-3',5'-bis(diphosphate) 3'-diphosphatase: B565_0027.
- GTP => 3',5'-Cyclic GMP. GTP <=> 3',5'-Cyclic GMP + Diphosphate (R00434, EC 4.6.1.1). Catalysed by adenylate cyclase, class 1: B565_0279.
- GTP => dGTP. GTP + Formate <=> dGTP + CO2 + H2O (R11633, EC 1.1.98.6). Catalysed by ribonucleoside-triphosphate reductase (formate): B565_2975.
- IDP <=> ITP. ATP + IDP <=> ADP + ITP (R00722, EC 2.7.4.6). Catalysed by nucleoside-diphosphate kinase: B565_2372.
- ITP => IMP. ITP + H2O <=> IMP + Diphosphate (R00720, EC 3.6.1.66). Catalysed by XTP/dITP diphosphohydrolase: B565_3408; nucleoside triphosphate diphosphatase: B565_0688.
- ADP-ribose => D-Ribose 5-phosphate. ADP-ribose + H2O <=> AMP + D-Ribose 5-phosphate (R01054, EC 3.6.1.13, 3.6.1.-). Catalysed by ADP-ribose diphosphatase: B565_0508; ADP compounds hydrolase: B565_3563.
- alpha-D-Ribose 1-phosphate <=> D-Ribose 5-phosphate (R01057, EC 5.4.2.2, 5.4.2.7). Catalysed by phosphoglucomutase: B565_2659; phosphopentomutase: B565_3451.
- XTP => Xanthosine 5'-phosphate. XTP + H2O <=> Xanthosine 5'-phosphate + Diphosphate (R02720, EC 3.6.1.66). Catalysed by XTP/dITP diphosphohydrolase: B565_3408.
- dIDP <=> dITP. ATP + dIDP <=> ADP + dITP (R03530, EC 2.7.4.6). Catalysed by nucleoside-diphosphate kinase: B565_2372.
- dITP => 2'-Deoxyinosine 5'-phosphate. dITP + H2O <=> 2'-Deoxyinosine 5'-phosphate + Diphosphate (R03531, EC 3.6.1.66). Catalysed by XTP/dITP diphosphohydrolase: B565_3408.
- 2',3'-Cyclic AMP => 3'-AMP. 2',3'-Cyclic AMP + H2O <=> 3'-AMP (R03537, EC 3.1.4.16). Catalysed by 2',3'-cyclic-nucleotide 2'-phosphodiesterase / 3'-nucleotidase: B565_0085.
- 3'-AMP => Adenosine. 3'-AMP + H2O <=> Adenosine + Orthophosphate (R01562, EC 3.1.3.6). Catalysed by 2',3'-cyclic-nucleotide 2'-phosphodiesterase / 3'-nucleotidase: B565_0085; 5'/3'-nucleotidase: B565_0721.
- 2',3'-Cyclic GMP => Guanosine 3'-phosphate. 2',3'-Cyclic GMP + H2O <=> Guanosine 3'-phosphate (R05135, EC 3.1.4.16). Catalysed by 2',3'-cyclic-nucleotide 2'-phosphodiesterase / 3'-nucleotidase: B565_0085.
- Guanosine 3'-phosphate => Guanosine. Guanosine 3'-phosphate + H2O <=> Guanosine + Orthophosphate (R02148, EC 3.1.3.6). Catalysed by 2',3'-cyclic-nucleotide 2'-phosphodiesterase / 3'-nucleotidase: B565_0085; 5'/3'-nucleotidase: B565_0721.
- Sulfate => Adenylyl sulfate. ATP + Sulfate <=> Diphosphate + Adenylyl sulfate (R00529, EC 2.7.7.4). Catalysed by sulfate adenylyltransferase subunit 1: B565_0635; sulfate adenylyltransferase subunit 2: B565_0634.
- Adenylyl sulfate => 3'-Phosphoadenylyl sulfate. ATP + Adenylyl sulfate <=> ADP + 3'-Phosphoadenylyl sulfate (R00509, EC 2.7.1.25). Catalysed by adenylylsulfate kinase: B565_0637.

[Modules complete in this genome]
- De novo purine biosynthesis, PRPP + glutamine => IMP (M00048)
- Adenine ribonucleotide biosynthesis, IMP => ADP,ATP (M00049)
- Guanine ribonucleotide biosynthesis, IMP => GDP,GTP (M00050)
- Deoxyribonucleotide biosynthesis, ADP/GDP/CDP/UDP => dATP/dGTP/dCTP/dUTP (M00053)
- PRPP biosynthesis, ribose-5P => PRPP (M00005)
- Guanine ribonucleotide degradation, GMP => Urate (M00959)
- Adenine ribonucleotide degradation, AMP => Urate (M00958)
